Lipopolysaccharide biosynthesis in Pasteurella caecimuris NM44 TS2 9
Subsystem of AGORA2 Pasteurella caecimuris NM44 TS2 9, a genome-scale metabolic model of Pasteurella caecimuris NM44 TS2 9, version 2.01. It holds 30 reactions and 16 genes.
Reactions are grouped by the subsystem they have in other AGORA2 strains.

- D-Arabinose 5-phosphate + H2O + Phosphoenolpyruvate <=> 3-Deoxy-D-manno-octulosonate 8-phosphate + phosphate in the cytoplasm. 3-deoxy-D-manno-octulosonic-acid 8-phosphate synthease, reversible (EC 2.5.1.55), encoded by Pasteurella_caecimuris_NM44_TS2_9__.RAST.CDS.2394.
- H2O + 3-Deoxy-D-manno-octulosonate 8-phosphate => 3-Deoxy-D-manno-2-octulosonate + phosphate in the cytoplasm. 3-deoxy-manno-octulosonate-8-phosphatase (EC 3.1.3.45), encoded by Pasteurella_caecimuris_NM44_TS2_9__.RAST.CDS.799.
- CTP + 3-Deoxy-D-manno-2-octulosonate => CMP-3-deoxy-D-manno-octulosonate + Diphosphate in the cytoplasm. 3-deoxy-manno-octulosonate cytidylyltransferase (EC 2.7.7.38), encoded by Pasteurella_caecimuris_NM44_TS2_9__.RAST.CDS.1677.
- CMP-3-deoxy-D-manno-octulosonate + KDO-lipid IV(A) <=> CMP + H+ + KDO(2)-lipid IV(A) in the cytoplasm. 3-deoxy-D-manno-octulosonic acid transferase (EC 2.4.99.13), no gene assigned.
- Dodecanoyl-ACP (n-C12:0ACP) + KDO(2)-lipid IV(A) => acyl carrier protein + KDO(2)-lipid IV(A) with laurate in the cytoplasm. Endotoxin Synthesis (lauroyl transferase) (EC 2.3.1.-), encoded by Pasteurella_caecimuris_NM44_TS2_9__.RAST.CDS.1115 or Pasteurella_caecimuris_NM44_TS2_9__.RAST.CDS.1625.
- KDO(2)-lipid IV(A) with laurate + Myristoyl-ACP (n-C14:0ACP) => acyl carrier protein + KDO(2)-lipid (A) in the cytoplasm. Endotoxin Synthesis (myristoyl transferase) (EC 2.3.1.-), no gene assigned.
- ADP-L-glycero-D-manno-heptose + KDO(2)-lipid (A) => ADP + H+ + heptosyl-kdo2-lipidA in the cytoplasm. heptosyltransferase I (LPS core synthesis) (EC 2.4.1.-), encoded by Pasteurella_caecimuris_NM44_TS2_9__.RAST.CDS.1775.
- ADP-L-glycero-D-manno-heptose + heptosyl-kdo2-lipidA => ADP + H+ + heptosyl-heptosyl-kdo2-lipidA in the cytoplasm. heptosyltransferase II (LPS core synthesis) (EC 2.4.1.-), encoded by Pasteurella_caecimuris_NM44_TS2_9__.RAST.CDS.1774 or Pasteurella_caecimuris_NM44_TS2_9__.RAST.CDS.440 or Pasteurella_caecimuris_NM44_TS2_9__.RAST.CDS.174.
- ATP + heptosyl-heptosyl-kdo2-lipidA => ADP + H+ + phospho-heptosyl-heptosyl-kdo2-lipidA in the cytoplasm. LPS heptose kinase I (LPS core synthesis) (EC 2.7.1.166), no gene assigned.
- ADP-L-glycero-D-manno-heptose + phospho-heptosyl-heptosyl-kdo2-lipidA => ADP + H+ + heptosyl-phospho-heptosyl-heptosyl-kdo2-lipidA in the cytoplasm. heptosyltransferase III (LPS core synthesis) (EC 2.4.1.-), no gene assigned.
- ATP + heptosyl-phospho-heptosyl-heptosyl-kdo2-lipidA => ADP + H+ + phospho-heptosyl-phospho-heptosyl-heptosyl-kdo2-lipidA in the cytoplasm. LPS heptose kinase II (LPS core synthesis) (EC 2.7.1.167), no gene assigned.
- CMP-3-deoxy-D-manno-octulosonate + phospho-heptosyl-phospho-heptosyl-heptosyl-kdo2-lipidA => CMP + H+ + kdo-phospho-heptosyl-phospho-heptosyl-heptosyl-kdo2-lipidA in the cytoplasm. 3-deoxy-D-manno-octulosonic acid transferase III (LPS core biosynthesis) (EC 2.4.99.12), no gene assigned.
- dTDP-L-rhamnose + kdo-phospho-heptosyl-phospho-heptosyl-heptosyl-kdo2-lipidA => dTDP + H+ + inner core oligosaccharide lipid A (E coli) in the cytoplasm. rhamnosyltransferase I (LPS core biosynthesis) (EC 2.4.1.-), no gene assigned.
- inner core oligosaccharide lipid A (E coli) + UDPglucose => glucosyl-inner core oligosaccharide lipid A + H+ + UDP in the cytoplasm. glucosyltransferase I (LPS core synthesis) (EC 2.4.1.-), no gene assigned.
- glucosyl-inner core oligosaccharide lipid A + UDPglucose => galactosyl-glucosyl-inner core oligosaccharide lipid A + H+ + UDP in the cytoplasm. galactosyltransferase I (LPS core synthesis) (EC 2.4.1.-), no gene assigned.
- galactosyl-glucosyl-inner core oligosaccharide lipid A + UDPglucose => glucosyl-galactosyl-glucosyl-inner core oligosaccharide lipid A + H+ + UDP in the cytoplasm. glucosyltransferase II (LPS core synthesis) (EC 2.4.1.-), no gene assigned.
- glucosyl-galactosyl-glucosyl-inner core oligosaccharide lipid A + UDPglucose => glucosyl-glucosyl-galactosyl-glucosyl-inner core oligosaccharide lipid A + H+ + UDP in the cytoplasm. glucosyltransferase III (LPS core synthesis) (EC 2.4.1.-), no gene assigned.
- ADP-L-glycero-D-manno-heptose + glucosyl-glucosyl-galactosyl-glucosyl-inner core oligosaccharide lipid A => ADP + core oligosaccharide lipid A + H+ in the cytoplasm. heptosyltransferase IV (LPS core synthesis) (EC 2.4.1.56), no gene assigned.
- CMP-3-deoxy-D-manno-octulosonate + 2,3,23-Tetrakis(beta-hydroxymyristoyl)-D-glucosaminyl-1,6-beta-D-glucosamine 1,4-bisphosphate => CMP + H+ + KDO-lipid IV(A) in the cytoplasm. 3-deoxy-D-manno-octulosonic acid transferase (EC 2.4.99.12), no gene assigned.
- Sedoheptulose 7-phosphate <=> D-Glycero-D-manno-heptose 7-phosphate in the cytoplasm. sedoheptulose 7-phosphate isomerase (reversible) (EC 5.3.1.-), no gene assigned.
- ATP + D-Glycero-D-manno-heptose 7-phosphate => ADP + D-Glycero-D-manno-heptose 1,7-bisphosphate + H+ in the cytoplasm. D-glycero-D-manno-heptose 7-phosphate kinase (EC 2.7.1.167, 2.7.7.70), no gene assigned.
- D-Glycero-D-manno-heptose 1,7-bisphosphate + H2O => D-Glycero-D-manno-heptose 1-phosphate + phosphate in the cytoplasm. D-glycero-D-manno-heptose 1,7-bisphosphate phosphatase (EC 3.1.3.82, 3.1.3.83), encoded by Pasteurella_caecimuris_NM44_TS2_9__.RAST.CDS.1957.
- ATP + D-Glycero-D-manno-heptose 1-phosphate + H+ => ADP-D-glycero-D-manno-heptose + Diphosphate in the cytoplasm. D-glycero-D-manno-hepose 1-phosphate adenyltransferase (EC 2.7.1.167, 2.7.7.70), no gene assigned.
- ADP-D-glycero-D-manno-heptose => ADP-L-glycero-D-manno-heptose in the cytoplasm. ADP-D-glycero-D-manno-heptose epimerase (EC 5.1.3.20), encoded by Pasteurella_caecimuris_NM44_TS2_9__.RAST.CDS.1773.
- dTDP-4-dehydro-6-deoxy-L-mannose(2-) + H+ + NADPH <=> dTDP-L-rhamnose + NADP+ in the cytoplasm. dTDP-4-dehydrorhamnose reductase, reversible (EC 1.1.1.133), no gene assigned.
- H2O + UDP-3-O-(3-hydroxytetradecanoyl)-N-acetylglucosamine => Acetate + UDP-3-O-(3-hydroxytetradecanoyl)-D-glucosamine in the cytoplasm. UDP-3-O-acetylglucosamine deacetylase (EC 3.5.1.108), encoded by Pasteurella_caecimuris_NM44_TS2_9__.RAST.CDS.2216.
- (R)-3-Hydroxytetradecanoyl-[acyl-carrier protein] + UDP-3-O-(3-hydroxytetradecanoyl)-D-glucosamine => acyl carrier protein + H+ + UDP-2,3-bis(3-hydroxytetradecanoyl)glucosamine in the cytoplasm. UDP-3-O-(3-hydroxymyristoyl)glucosamine acyltransferase (EC 2.3.1.191), encoded by Pasteurella_caecimuris_NM44_TS2_9__.RAST.CDS.239.
- 2,3-Bis(3-hydroxytetradecanoyl)-beta-D-glucosaminyl 1-phosphate + UDP-2,3-bis(3-hydroxytetradecanoyl)glucosamine => H+ + Lipid A Disaccharide + UDP in the cytoplasm. Lipid A disaccaride synthase (EC 2.4.1.182), encoded by Pasteurella_caecimuris_NM44_TS2_9__.RAST.CDS.236.
- ATP + Lipid A Disaccharide => ADP + H+ + 2,3,23-Tetrakis(beta-hydroxymyristoyl)-D-glucosaminyl-1,6-beta-D-glucosamine 1,4-bisphosphate in the cytoplasm. Tetraacyldisaccharide 4kinase (EC 2.7.1.130), encoded by Pasteurella_caecimuris_NM44_TS2_9__.RAST.CDS.1675.
- H2O + UDP-2,3-bis(3-hydroxytetradecanoyl)glucosamine => 2 H+ + 2,3-Bis(3-hydroxytetradecanoyl)-beta-D-glucosaminyl 1-phosphate + UMP in the cytoplasm. UDP-sugar hydrolase (EC 3.6.1.45), encoded by Pasteurella_caecimuris_NM44_TS2_9__.RAST.CDS.1880.

Genes: Pasteurella_caecimuris_NM44_TS2_9__.RAST.CDS.1773, Pasteurella_caecimuris_NM44_TS2_9__.RAST.CDS.1115, Pasteurella_caecimuris_NM44_TS2_9__.RAST.CDS.1625, Pasteurella_caecimuris_NM44_TS2_9__.RAST.CDS.1957, Pasteurella_caecimuris_NM44_TS2_9__.RAST.CDS.1775, Pasteurella_caecimuris_NM44_TS2_9__.RAST.CDS.1774, Pasteurella_caecimuris_NM44_TS2_9__.RAST.CDS.440, Pasteurella_caecimuris_NM44_TS2_9__.RAST.CDS.174, Pasteurella_caecimuris_NM44_TS2_9__.RAST.CDS.1677, Pasteurella_caecimuris_NM44_TS2_9__.RAST.CDS.799, Pasteurella_caecimuris_NM44_TS2_9__.RAST.CDS.2394, Pasteurella_caecimuris_NM44_TS2_9__.RAST.CDS.236, Pasteurella_caecimuris_NM44_TS2_9__.RAST.CDS.1675, Pasteurella_caecimuris_NM44_TS2_9__.RAST.CDS.239, Pasteurella_caecimuris_NM44_TS2_9__.RAST.CDS.2216, Pasteurella_caecimuris_NM44_TS2_9__.RAST.CDS.1880